Organism: Winslowiella iniecta. Proteins placed by automatic annotation (unreviewed entries).

Other members. Genes: arnT (NG42_12555, A0A0L7T2E2)

Pathway: 4-amino-4-deoxy-beta-L-arabinose-lipid A biosynthesis (lipopolysaccharide metabolism) in Winslowiella iniecta.
